L-leucine biosynthesis in Brumimicrobium glaciale

Class: Amino-acid biosynthesis. Proteins placed by automatic annotation (unreviewed entries).

Sub-pathway: L-leucine from 3-methyl-2-oxobutanoate
Step 4 of 4: branched-chain-amino-acid transaminase (EC 2.6.1.42). Genes: ERX46_15985 (A0A4Q4KHE5)
  L-valine + 2-oxoglutarate = 3-methyl-2-oxobutanoate + L-glutamate [RHEA:24813]
  L-leucine + 2-oxoglutarate = 4-methyl-2-oxopentanoate + L-glutamate [RHEA:18321]
  L-isoleucine + 2-oxoglutarate = (S)-3-methyl-2-oxopentanoate + L-glutamate [RHEA:24801]
